1348632.3 (emmamglass/ProbioticsAndWomensHealth): Nicotinate and nicotinamide metabolism
Organism: Pseudolactococcus plantarum NBRC 100936
15 reactions and 16 genes.
The model file names no subsystems; reactions are grouped by the subsystem or pathway that their identifiers have in BiGG, VMH, KEGG or MetaCyc, so a group may be only a fragment of its pathway.
Gene identifiers with a prefix, such as scya:EJ357_22515, appear to be sequence matches in KEGG and can belong to other species.

- Maleate + NH3 <-> Maleamate + H2O in the cytosol. Maleamate Amidohydrolase (EC 3.5.1.107), encoded by scya:EJ357_22515.
- ATP + NAD <-> NADP + ADP + H+ in the cytosol. Rxnbwi-19.X (EC 2.7.1.23), encoded by lpk:LACPI_0488.
- Iminoaspartate + Glycerone-phosphate -> Quinolinate + 2 H2O + Phosphate + H+ in the cytosol. Quinolinate Synthase (EC 2.5.1.72), encoded by saga:M5M_19155.
- H2O + NAD -> AMP + 2 H+ + Nicotinamide ribonucleotide in the cytosol. NAD diphosphatase (EC 3.6.1.22, 3.6.1.9), encoded by lpk:LACPI_1242.
- Nicotinamide ribonucleotide + ATP <-> PPi + NAD in the cytosol. Atp:Nicotinamide-Nucleotide Adenylyltransferase, Nucleus (EC 2.7.7.1, 2.7.7.18), encoded by smf:Smon_0517 or lrn:CMV25_03750 or mul:MUL_3692 or bths:CNY62_00540 or cpro:CPRO_05830 or lpk:LACPI_0132.
- N-Ribosylnicotinamide + ATP <-> ADP + H+ + Nicotinamide ribonucleotide in the cytosol. ATP:N-ribosylnicotinamide 5'-phosphotransferase (EC 2.7.1.22), encoded by smf:Smon_0517 or bths:CNY62_00540.
- H2O + Nicotinamide ribonucleotide <-> Phosphate + N-Ribosylnicotinamide in the cytosol. Nicotinamide ribonucleotide phosphohydrolase (EC 3.1.3.5), encoded by llm:llmg_0192.
- Phosphate + N-Ribosylnicotinamide <-> H+ + Nicotinamide + Ribose 1-phosphate in the cytosol. N-Ribosylnicotinamide:orthophosphate ribosyltransferase (EC 2.4.2.1), encoded by lpk:LACPI_1420.
- Nicotinamide + H2O <-> Niacin + NH3 in the cytosol. Nicotinamidase (EC 3.5.1.19, 3.5.1.4), encoded by cex:CSE_06200.
- PPi + Nicotinate ribonucleotide <-> PRPP + Niacin in the cytosol. Nicotinate Phosphoribosyltransferase (EC 2.4.2.11), encoded by aaxa:NCTC10138_01451 or lpk:LACPI_2052.
- Nicotinate D-ribonucleoside + Phosphate <-> H+ + Niacin + Ribose 1-phosphate in the cytosol. Nicotinate D-ribonucleoside:orthophosphate ribosyltransferase (EC 2.4.2.1), encoded by lpk:LACPI_1420.
- Nicotinate ribonucleotide + ATP -> Deamido-NAD + PPi in the cytosol. Atp:Nicotinamide-Nucleotide Adenylyltransferase, Nucleus (EC 2.7.7.1, 2.7.7.18), encoded by smf:Smon_0517 or lrn:CMV25_03750 or mul:MUL_3692 or bths:CNY62_00540 or cpro:CPRO_05830 or lpk:LACPI_0132.
- ATP + NH3 + Deamido-NAD -> NAD + PPi + AMP + 2 H+ in the cytosol. Nad(+) Synthetase (EC 6.3.1.5, 6.3.5.1), encoded by lpk:LACPI_2051.
- H2O + Deamido-NAD <-> AMP + 2 H+ + Nicotinate ribonucleotide in the cytosol. Deamino-NAD+ nucleotidohydrolase (EC 3.6.1.22, 3.6.1.9), encoded by lpk:LACPI_1242.
- H2O + Nicotinate ribonucleotide -> Phosphate + Nicotinate D-ribonucleoside in the cytosol. Nicotinate D-ribonucleotide phosphohydrolase (EC 3.1.3.5), encoded by llm:llmg_0192.

Genes: smf:Smon_0517, lrn:CMV25_03750, mul:MUL_3692, bths:CNY62_00540, cpro:CPRO_05830, lpk:LACPI_0132, cex:CSE_06200, scya:EJ357_22515, aaxa:NCTC10138_01451, lpk:LACPI_2052, lpk:LACPI_0488, lpk:LACPI_2051, lpk:LACPI_1420, saga:M5M_19155, lpk:LACPI_1242, llm:llmg_0192